Thiamine diphosphate biosynthesis in Halarcobacter anaerophilus

Class: Cofactor biosynthesis. Proteins placed by automatic annotation (unreviewed entries).

Sub-pathway: thiamine phosphate from 4-amino-2-methyl-5-diphosphomethylpyrimidine and 4-methyl-5-(2-phosphoethyl)-thiazole
Step 1 of 1: thiamine phosphate synthase (EC 2.5.1.3). Genes: thiE (CRV06_14270, A0A4V1LPH9)
  4-methyl-5-(2-phosphooxyethyl)-thiazole + 4-amino-2-methyl-5-(diphosphooxymethyl)pyrimidine + H(+) = thiamine phosphate + diphosphate [RHEA:22328]
  2-[(2R,5Z)-2-carboxy-4-methylthiazol-5(2H)-ylidene]ethyl phosphate + 4-amino-2-methyl-5-(diphosphooxymethyl)pyrimidine + 2 H(+) = thiamine phosphate + CO2 + diphosphate [RHEA:47844]
  2-(2-carboxy-4-methylthiazol-5-yl)ethyl phosphate + 4-amino-2-methyl-5-(diphosphooxymethyl)pyrimidine + 2 H(+) = thiamine phosphate + CO2 + diphosphate [RHEA:47848]

Sub-pathway: thiamine diphosphate from thiamine phosphate
Step 1 of 1: thiamine-phosphate kinase (EC 2.7.4.16). Genes: thiL (CRV06_12865, A0A4Q0XY72)
  thiamine phosphate + ATP = thiamine diphosphate + ADP [RHEA:15913]

Not placed at a step:
Member: tRNA uracil 4-sulfurtransferase (EC 2.8.1.4). Genes: thiI (CRV06_14315, A0A4Q0XUM9)
  [ThiI sulfur-carrier protein]-S-sulfanyl-L-cysteine + a uridine in tRNA + 2 reduced [2Fe-2S]-[ferredoxin] + ATP + H(+) = [ThiI sulfur-carrier protein]-L-cysteine + a 4-thiouridine in tRNA + 2 oxidized [2Fe-2S]-[ferredoxin] + AMP + diphosphate [RHEA:24176]
  [ThiS sulfur-carrier protein]-C-terminal Gly-Gly-AMP + S-sulfanyl-L-cysteinyl-[cysteine desulfurase] + AH2 = [ThiS sulfur-carrier protein]-C-terminal-Gly-aminoethanethioate + L-cysteinyl-[cysteine desulfurase] + A + AMP + 2 H(+) [RHEA:43340]
Member: phosphomethylpyrimidine synthase (EC 4.1.99.17). Genes: thiC (CRV06_03900, A0A4Q0Y2Y7)
  5-amino-1-(5-phospho-beta-D-ribosyl)imidazole + S-adenosyl-L-methionine = 4-amino-2-methyl-5-(phosphooxymethyl)pyrimidine + CO + 5'-deoxyadenosine + formate + L-methionine + 3 H(+) [RHEA:24840]
Member: thiazole synthase (EC 2.8.1.10). Genes: thiG (CRV06_04280, A0A4Q0Y244)
  [ThiS sulfur-carrier protein]-C-terminal-Gly-aminoethanethioate + 2-iminoacetate + 1-deoxy-D-xylulose 5-phosphate = [ThiS sulfur-carrier protein]-C-terminal Gly-Gly + 2-[(2R,5Z)-2-carboxy-4-methylthiazol-5(2H)-ylidene]ethyl phosphate + 2 H2O + H(+) [RHEA:26297]
Other members. Genes: thiD (CRV06_14265, A0A4Q0XUL6)
